Type III secretion system in Dinoroseobacter shibae DFL 12 DSM 16493

Genome GCF_000018145.1 (Alphaproteobacteria); 5 of 37 orthologous groups present.

- MltE, Lytic murein transglycosylase or regulatory protein (may contain LysM/invasin domain), includes type III secretion system proteins IagB/IpgF/YsaH (COG0741): DSHI_RS00745 (WP_012176832.1, 649 aa), DSHI_RS05790 (WP_012177805.1, 282 aa), DSHI_RS08165 (WP_012178277.1, 202 aa), DSHI_RS18410 (WP_012187164.1, 206 aa), DSHI_RS18430 (WP_044029367.1, 362 aa), DSHI_RS20025 (WP_012187327.1, 384 aa), DSHI_RS22005 (WP_012187322.1, 204 aa)
- SctG, Type III secretion system pilotin YscW/InvH/MxiM, SctG/YbaY family (COG3126): DSHI_RS15955 (WP_012179807.1, 246 aa)
- SctL, Flagellar biosynthesis/Type III secretion system stator protein FliH/YscL/OrgB/HrpE, SctL family (COG1317): DSHI_RS21490 (WP_012179925.1, 201 aa)
- SctN, Flagellar biosynthesis/Type III secretion system ATPase FliI/YscN/InvC/EscN, SctN family (COG1157): DSHI_RS16445 (WP_012179906.1, 450 aa)
- SctQ, Flagellar biosynthesis/Type III secretion system protein FliN/YscQ/SpaO/HrcQ, SctQ family (COG1886): DSHI_RS16550 (WP_012179926.1, 89 aa)
Not found in this genome: FlgN (COG3418), LcrH (COG6021), LcrQ (COG6030), SctA (COG6009), SctB (COG6010), SctD (COG6011), SctE (COG5613), SctF (COG6012), SctI (COG6013), SctJ (COG4669), SctK (COG6014), SctO (COG6015), SctP (COG6016), SctR (COG4790), SctS (COG4794), SctT (COG4791), SctU (COG4792), SctV (COG4789), SctW (COG6017), SycN (COG6023), TyeA (COG6024), YlqH (COG2257), YopE (COG6025), YopH (COG5599), YopM (COG4886), YopP (COG6026), YopR (COG6028), YopT (COG6029), YscB (COG6020), YscE (COG6019), YscG (COG6018), YscX (COG6022)
